A KEGG organism pathway
Organism: Epinephelus lanceolatus (giant grouper) (Eukaryotes > Animals > Fishes > other Teleostei)
Projected from a reference pathway through KEGG orthologs, so not all of it need apply to this organism.

## Interactions and regulation (reference wiring, genes placed by orthology)
- Key: -> activation, -| inhibition, => induced expression, =| repressed expression, --- binding, -+- dissociation, ..> indirect effect, -/- lost interaction, ... state change.
- rfng group (rfng, mfng, lfng, 117254949 [FNG]) -> notch1b group (notch1b, notch1a, notch2, notch3) (inhibition)
- notch1b group -> dtx4a/117272894 [DTX]
- notch1b group is linked to rbpjb/rbpja/rbpjl via Notch intracellular domain
- rbpjb/rbpja/rbpjl => hes1 group (hes1, hes4, her12, 117272331 [HES1], 117250739 [HES5], 117256742 [HES5], 117256743 [HES5], 117256744 [HES5], 117256745 [HES5], 117256746 [HES5], 117256747 [HES5], 117256748 [HES5], 117256749 [HES5], 117258643 [HES5], 117258852 [HES5], 144464265 [HES5], 144464267 [HES5], 144464269 [HES5], 144464270 [HES5], 144464271 [HES5]); hey1 group (hey1, heyl, hey2, 117266413 [HEY], 117271093 [HEY], 117271094 [HEY]); nrarpa
- rbpjb/rbpja/rbpjl --- snw1
- dlb group (dlb, dla, dldh, dlc, dll4, 117267638 [DLL]) -> notch1b group
- jag1b group (jag1b, jag1a, jag2b, 117259348 [JAG1], 117267093 [JAG2]) -> notch1b group (inhibition)
- adam17a/adam17b -> notch1b group
- numbl/numb -| notch1b group
- itcha/itchb -| notch1b group (ubiquitination)
- the complex of aph1b + psen1/psen2 + psenen + ncstn -> notch1b group
- the complex of ep300a group (ep300a, crebbpa, crebbpb, ep300b, kat2b, kat2a) + maml3/maml2/maml1 -> rbpjb/rbpja/rbpjl
- dvl2 group (dvl2, dvl1a, dvl3b, 117272325 [DVL]) -| notch1b group
- spen/117256187 [SPEN] -| rbpjb/rbpja/rbpjl
- the complex of 117262997 [HDAC1_2]/117267413 [HDAC1_2]/117270371 [HDAC1_2] + ctbp2a group (ctbp2a, ctbp1l, 117247024 [CTBP], 117261262 [CTBP]) -| rbpjb/rbpja/rbpjl
- hes1/hes4/117272331 [HES1] -| rbpjb/rbpja/rbpjl
- the complex of 117262997 [HDAC1_2]/117267413 [HDAC1_2]/117270371 [HDAC1_2] + tle3b group (tle3b, tle2b, tle2a, tle3a, 117252036 [GRO], 117268830 [GRO]) -| rbpjb/rbpja/rbpjl
- the complex of 117262997 [HDAC1_2]/117267413 [HDAC1_2]/117270371 [HDAC1_2] + cirsr + ncor2 -| rbpjb/rbpja/rbpjl
- nrarpa -| rbpjb/rbpja/rbpjl
- zmp:0000000926 group (zmp:0000000926, atxn1l, atxn1a, atxn1b, 117256728 [ATXN1]) -| rbpjb/rbpja/rbpjl

## Genes
- dvl2 (117246090): segment polarity protein dishevelled homolog DVL-2 [K02353]
- dvl1a (117258277): segment polarity protein dishevelled homolog DVL-1 isoform X1 [K02353]
- dvl3b (117260005): segment polarity protein dishevelled [K02353]
- 117272325: segment polarity protein dishevelled [K02353]
- notch1b (117252359): Notch 1 [K02599]
- notch1a (117269603): Notch 1 [K02599]
- 117247024: C-terminal binding protein [K04496; EC 1.1.1.428]
- ctbp2a (117248340): C-terminal binding protein [K04496; EC 1.1.1.428]
- ctbp1l (117261022): C-terminal binding protein [K04496; EC 1.1.1.428]
- 117261262: C-terminal binding protein [K04496; EC 1.1.1.428]
- 117252036: groucho [K04497]
- tle3b (117253528): groucho [K04497]
- tle2b (117253985): groucho [K04497]
- tle2a (117254101): groucho [K04497]
- tle3a (117262304): groucho [K04497]
- 117268830: groucho [K04497]
- ep300a (117246714): histone acetyltransferase p300 isoform X1 [K04498; EC 2.3.1.48]
- crebbpa (117255129): CREB-binding protein isoform X1 [K04498; EC 2.3.1.48]
- crebbpb (117267836): CREB binding protein b isoform X1 [K04498; EC 2.3.1.48]
- ep300b (117268829): histone acetyltransferase p300 isoform X1 [K04498; EC 2.3.1.48]
- psen1 (117267573): presenilin 1 [K04505; EC 3.4.23.-]
- psen2 (117255682): presenilin 2 [K04522; EC 3.4.23.-]
- itcha (117257099): E3 ubiquitin-protein ligase Itchy [K05632; EC 2.3.2.26]
- itchb (117258181): E3 ubiquitin-protein ligase Itchy [K05632; EC 2.3.2.26]
- rfng (117247195): fringe [K05948; EC 2.4.1.222]
- 117254949: fringe [K05948; EC 2.4.1.222]
- mfng (117255462): fringe [K05948; EC 2.4.1.222]
- lfng (117268911): fringe [K05948; EC 2.4.1.222]
- dlb (117247051): delta [K06051]
- dla (117254607): delta [K06051]
- dldh (117255052): delta [K06051]
- dlc (117259963): delta [K06051]
- 117267638: delta [K06051]
- dll4 (117271256): delta [K06051]
- jag1b (117248490): protein jagged-1b [K06052]
- jag1a (117255639): protein jagged-1b-like isoform X1 [K06052]
- 117259348: protein jagged-1b [K06052]
- rbpjb (117246122): recombination signal binding protein for immunoglobulin kappa J region b [K06053]
- rbpja (117256060): recombining binding protein suppressor of hairless-like [K06053]
- rbpjl (117256676): recombining binding protein suppressor of hairless-like protein [K06053]
- hes1 (117253593): hairy-related 6 [K06054]
- hes4 (117257863): hairy-related 9 isoform X1 [K06054]
- 117272331: transcription factor HES-1-B-like [K06054]
- 117250739: transcription factor HES-5-like [K06055]
- 117256742: transcription factor HES-5-like [K06055]
- 117256743: transcription factor HES-5-like [K06055]
- 117256744: transcription factor HES-5-like [K06055]
- 117256745: transcription factor HES-2-like [K06055]
- 117256746: transcription factor HES-2-like [K06055]
- 117256747: transcription factor HES-2-like [K06055]
- 117256748: transcription factor HES-2-like [K06055]
- 117256749: transcription factor HES-2-like [K06055]
- 117258643: transcription factor HES-5-like [K06055]
- her12 (117258724): hairy-related 12 [K06055]
- 117258852: transcription factor HES-5-like [K06055]
- 144464265: uncharacterized protein LOC144464265 [K06055]
- 144464267: transcription factor HES-5-like [K06055]
- 144464269: transcription factor HES-5-like [K06055]
- 144464270: transcription factor HES-5-like [K06055]
- 144464271: transcription factor HES-4-like [K06055]
- numbl (117259969): numb [K06057]
- numb (117267009): numb [K06057]
- dtx4a (117246189): E3 ubiquitin-protein ligase DTX4a isoform X1 [K06058; EC 2.3.2.27]
- 117272894: probable E3 ubiquitin-protein ligase DTX2 isoform X1 [K06058; EC 2.3.2.27]
- adam17a (117266979): disintegrin and metalloproteinase domain-containing protein 17a isoform X1 [K06059; EC 3.4.24.86]
- adam17b (117270804): disintegrin and metalloproteinase domain-containing protein 17 isoform X1 [K06059; EC 3.4.24.86]
- maml3 (117255902): mastermind [K06061]
- maml2 (117260051): mastermind [K06061]
- maml1 (117260933): mastermind [K06061]
- kat2b (117264208): histone acetyltransferase KAT2B [K06062; EC 2.3.1.48]
- kat2a (117268500): histone acetyltransferase KAT2A [K06062; EC 2.3.1.48]
- snw1 (117271034): SNW domain-containing protein 1 [K06063]
- ncor2 (117252887): nuclear receptor co-repressor 2 [K06065]
- cirsr (117249333): CBF1 interacting corepressor [K06066]
- 117262997: probable histone deacetylase 1-B isoform X1 [K06067; EC 3.5.1.98]
- 117267413: histone deacetylase 1-like isoform X1 [K06067; EC 3.5.1.98]
- 117270371: histone deacetylase 2 [K06067; EC 3.5.1.98]
- psenen (117265601): presenilin enhancer 2 [K06170]
- ncstn (117272334): nicastrin [K06171]
- aph1b (117260848): gamma-secretase subunit APH-1 [K06172]
- hey1 (117263196): hairy/enhancer-of-split related with YRPW motif protein 1 [K09091]
- heyl (117263364): hairy/enhancer-of-split related with YRPW motif-like protein [K09091]
- 117266413: hairy/enhancer-of-split related with YRPW motif protein 1-like [K09091]
- hey2 (117271005): hairy/enhancer-of-split related with YRPW motif protein 2 [K09091]
- 117271093: hairy/enhancer-of-split related with YRPW motif protein 2-like [K09091]
- 117271094: hairy/enhancer-of-split related with YRPW motif protein 2-like [K09091]
- notch2 (117253677): Notch 2 [K20994]
- notch3 (117268422): Notch 3 [K20995]
- 117267093: jagged-2 [K21635]
- jag2b (117270919): jagged-2 [K21635]
- 117256728: ataxin-1 [K23616]
- zmp:0000000926 (117258696): ataxin-1 [K23616]
- atxn1l (117260629): ataxin-1 [K23616]
- atxn1a (117263314): ataxin-1 [K23616]
- atxn1b (117265862): ataxin-1 [K23616]
- 117256187: Msx2-interacting protein [K25100]
- spen (117257803): Msx2-interacting protein [K25100]
- nrarpa (117270231): Notch-regulated ankyrin repeat-containing protein [K26480]

Name of this pathway: Notch signaling pathway - Epinephelus lanceolatus (giant grouper)
KEGG pathway ely04330
Class: Environmental Information Processing > Signal transduction

The Notch signaling pathway is an evolutionarily conserved, intercellular signaling mechanism essential for proper embryonic development in all metazoan organisms in the Animal kingdom. The Notch proteins (Notch1-Notch4 in vertebrates) are single-pass receptors that are activated by the Delta (or Delta-like) and Jagged/Serrate families of membrane-bound ligands. They are transported to the plasma membrane as cleaved, but otherwise intact polypeptides. Interaction with ligand leads to two additional proteolytic cleavages that liberate the Notch intracellular domain (NICD) from the plasma membrane. The NICD translocates to the nucleus, where it forms a complex with the DNA binding protein CSL, displacing a histone deacetylase (HDAc)-co-repressor (CoR) complex from CSL. Components of an activation complex, such as MAML1 and histone acetyltransferases (HATs), are recruited to the NICD-CSL complex, leading to the transcriptional activation of Notch target genes.
